Organism: Lotus japonicus
Source: MapMan bin assignment (MapMan store resource 543)

Phosphatidate phosphatase (4):
lotjagi1g1v0546100, lotjagi2g1v0273500, lotjagi5g1v0335200_lc, lotjagi6g1v0117700

Phosphatidate phosphatase (1):
lotjagi5g1v0075900

Phosphatidate phosphatase (2):
lotjagi2g1v0387500 lotjagi4g1v0120200

MapMan bin: Lipid metabolism > glycerolipid metabolism > diacylglycerol biosynthesis
Identifier: 5.2.2
Parent bin: Lipid metabolism > glycerolipid metabolism
Child terms with annotated genes: Lipid metabolism > glycerolipid metabolism > diacylglycerol biosynthesis > phosphatidate phosphatase (LPP-alpha) (4); Lipid metabolism > glycerolipid metabolism > diacylglycerol biosynthesis > phosphatidate phosphatase (LPP-gamma) (1); Lipid metabolism > glycerolipid metabolism > diacylglycerol biosynthesis > phosphatidate phosphatase (LPP-epsilon) (2)
